One subsystem of phaeogem Chordaria linearis, a genome-scale metabolic model of Chordaria linearis: 3 reactions and 40 genes.

- a triacyl-sn-glycerol + H2O -> a 1,2-diacyl-sn-glycerol + a fatty acid + H+ in the cytosol. triglyceride lipase, encoded by (C_linearis_contig69_14220_1) or (C_linearis_contig26_6579_1) or (C_linearis_contig32_8505_1) or (C_linearis_contig3_7728_1) or (C_linearis_contig21_5368_1) or (C_linearis_contig2_4955_1) or (C_linearis_contig86_16223_1) or (C_linearis_contig32_8550_1) or (C_linearis_contig9_16505_1) or (C_linearis_contig16_3559_1) or (C_linearis_contig32_8550_1 and C_linearis_contig2_4955_1) or (C_linearis_contig67_14020_1) or (C_linearis_contig109_1094_1) or (C_linearis_contig9_16550_1) or (C_linearis_contig31_8411_1) or (C_linearis_contig32_8449_1) or (C_linearis_contig4_10003_1) or (C_linearis_contig32_8445_1) or (C_linearis_contig27_6746_1) or (C_linearis_contig25_6297_1) or (C_linearis_contig24_6162_1) or (C_linearis_contig82_16010_1).
- a 1,2-diacyl-sn-glycerol + H2O -> a 2-acylglycerol + a fatty acid + H+ in the cytosol. lipoprotein lipase, encoded by (C_linearis_contig32_8550_1) or (C_linearis_contig2_4955_1) or (C_linearis_contig32_8550_1 and C_linearis_contig2_4955_1).
- a 2-acylglycerol + H2O -> glycerol + a fatty acid + H+ in the cytosol. RXN-12437, encoded by (C_linearis_contig30_8142_1) or (C_linearis_contig35_9034_1) or (C_linearis_contig32_8550_1) or (C_linearis_contig2_4904_1) or (C_linearis_contig53_12293_1 and C_linearis_contig36_9095_1) or (C_linearis_contig28_7259_1) or (C_linearis_contig2_4955_1) or (C_linearis_contig53_12293_1) or (C_linearis_contig27_6827_1) or (C_linearis_contig23_5945_1) or (C_linearis_contig22_5556_1) or (C_linearis_contig4_9968_1) or (C_linearis_contig96_17033_1) or (C_linearis_contig1_353_1) or (C_linearis_contig25_6386_1) or (C_linearis_contig17_3877_1 and C_linearis_contig17_3876_1) or (C_linearis_contig36_9095_1) or (C_linearis_contig4_9845_1) or (C_linearis_contig14_2890_1) or (C_linearis_contig68_14085_1) or (C_linearis_contig15_3291_1) or (C_linearis_contig32_8550_1 and C_linearis_contig2_4955_1).

Genes: C_linearis_contig32_8550_1, C_linearis_contig2_4955_1, C_linearis_contig30_8142_1, C_linearis_contig35_9034_1, C_linearis_contig2_4904_1, C_linearis_contig53_12293_1, C_linearis_contig36_9095_1, C_linearis_contig28_7259_1, C_linearis_contig27_6827_1, C_linearis_contig23_5945_1, C_linearis_contig22_5556_1, C_linearis_contig4_9968_1, C_linearis_contig96_17033_1, C_linearis_contig1_353_1, C_linearis_contig25_6386_1, C_linearis_contig17_3877_1, C_linearis_contig17_3876_1, C_linearis_contig4_9845_1, C_linearis_contig14_2890_1, C_linearis_contig68_14085_1, C_linearis_contig15_3291_1, C_linearis_contig69_14220_1, C_linearis_contig26_6579_1, C_linearis_contig32_8505_1, C_linearis_contig3_7728_1, C_linearis_contig21_5368_1, C_linearis_contig86_16223_1, C_linearis_contig9_16505_1, C_linearis_contig16_3559_1, C_linearis_contig67_14020_1, C_linearis_contig109_1094_1, C_linearis_contig9_16550_1, C_linearis_contig31_8411_1, C_linearis_contig32_8449_1, C_linearis_contig4_10003_1, C_linearis_contig32_8445_1, C_linearis_contig27_6746_1, C_linearis_contig25_6297_1, C_linearis_contig24_6162_1, C_linearis_contig82_16010_1

Subsystem: triacylglycerol degradation